# RNA biosynthesis > RNA polymerase II-dependent transcription > transcription co-activation > MEDIATOR complex > middle module > component MED4

Organism: Sorghum bicolor
Source: MapMan bin assignment (PLAZA 5.0)

Genes assigned to this bin (1):
- LOC8067287 (mediator of RNA polymerase II transcription subunit 4)

Identifier: 15.3.4.4.2.1
Parent bin: RNA biosynthesis > RNA polymerase II-dependent transcription > transcription co-activation > MEDIATOR complex > middle module
